One subsystem of 1756150.10 (emmamglass/ProbioticsAndWomensHealth), a genome-scale metabolic model of Elizabethkingia ursingii: 4 reactions and 6 genes.
The model file names no subsystems; reactions are grouped by the subsystem or pathway that their identifiers have in BiGG, VMH, KEGG or MetaCyc, so a group may be only a fragment of its pathway.
Identifiers like ego:BBD34_14445 are KEGG genes, often of other species, which seem to stand in for this genome's matching genes.

- D-Glutamine + H2O -> D-Glutamate + NH3 in the cytosol. D-Glutamine amidohydrolase (EC 3.5.1.2, 3.5.1.35, 3.5.1.38), encoded by ego:BBD34_14445 or nad:NCTC11293_05111.
- L-Glutamate <-> D-Glutamate in the cytosol. Glutamate Racemase (EC 5.1.1.3), encoded by ego:BBD34_06360.
- UDP-N-acetylmuramoyl-L-alanine + ATP + D-Glutamate -> UDP-N-acetylmuramoyl-L-alanyl-D-glutamate + ADP + Phosphate + H+ in the cytosol. UDP-N-acetylmuramoyl-L-alanine:D-glutamate ligase(ADP-forming) (EC 6.3.2.9), encoded by ego:BBD34_09780.
- ATP + L-Alanine + UDP-MurNAc -> UDP-N-acetylmuramoyl-L-alanine + ADP + Phosphate + H+ in the cytosol. UDP-N-acetylmuramate:L-alanine ligase (ADP-forming) (EC 6.3.2.8), encoded by cob:COB47_2166 or ego:BBD34_09795.

Subsystem: D-Glutamine and D-glutamate metabolism